RNA polymerase - Geoglobus ahangari
KEGG pathway gah03020
Organism: Geoglobus ahangari (Prokaryotes > Archaea > Methanobacteriota > Geoglobus)
Derived from the reference map by orthology, which does not show that the pathway is active here.
Class: Genetic Information Processing > Transcription

Genes
- GAH_01043: DNA-directed RNA polymerase, subunit B' [K03044; EC 2.7.7.6]
- GAH_01044: DNA-directed RNA polymerase, subunit B'' [K03045; EC 2.7.7.6]
- GAH_01042: DNA-directed RNA polymerase subunit A' [K03041; EC 2.7.7.6]
- GAH_01041: DNA-directed RNA polymerase, subunit A'' [K03042; EC 2.7.7.6]
- GAH_00088: DNA-directed RNA polymerase, alpha subunit/40 kD subunit [K03047; EC 2.7.7.6]
- GAH_01079: DNA-directed RNA polymerase, subunit L [K03056; EC 2.7.7.6]
- GAH_01871: DNA-directed RNA polymerase {rpoE} and eukaryotic form [K03049; EC 2.7.7.6]
- GAH_01075: DNA-directed RNA polymerase, subunit F [K03051; EC 2.7.7.6]
- GAH_01045: DNA-directed RNA polymerase, subunit H, RpoH/RPB5 [K03053; EC 2.7.7.6]
- GAH_00971: DNA-directed RNA polymerase, subunit K [K03055; EC 2.7.7.6]
- GAH_02070: DNA-directed RNA polymerase subunit N [K03058; EC 2.7.7.6]
- GAH_00609: DNA-directed RNA polymerase, subunit RPC10 {contains C4-type Zn-finger} [K03059; EC 2.7.7.6]
